A KEGG organism pathway
Organism: Sphingomonas hengshuiensis (Prokaryotes > Bacteria > Alphaproteobacteria > Sphingomonas)
Projected from a reference pathway through KEGG orthologs, so not all of it need apply to this organism.

Interactions and regulation (reference wiring, genes placed by orthology)
* TS85_09605 [iscS]/TS85_14280 [iscS] activates sseA.
* TS85_14025 [moaD] binds TS85_13595 [moeB].
* TS85_14025 [moaD] activates TS85_14020 [MOCS2B].
* TS85_09605 [iscS]/TS85_14280 [iscS] activates TS85_13595 [moeB].

Genes
* TS85_09605: aminotransferase [K04487; EC 2.8.1.7]
* TS85_14280: cysteine desulfurase [K04487; EC 2.8.1.7]
* sseA (TS85_17625): 3-mercaptopyruvate sulfurtransferase [K01011; EC 2.8.1.1, 2.8.1.2]
* TS85_18260: thiouridylase [K00566; EC 2.8.1.13]
* TS85_14020: molybdopterin synthase catalytic subunit [K03635; EC 2.8.1.12]
* TS85_08675: molybdenum cofactor biosynthesis protein MoaA [K03639; EC 4.1.99.22]
* TS85_14025: molybdenum cofactor biosynthesis protein MoaD [K03636]
* TS85_13595: molybdopterin biosynthesis protein MoeB [K21029; EC 2.7.7.80]
* moaC (TS85_09855): molybdenum cofactor biosynthesis protein MoaC [K03637; EC 4.6.1.17]
* TS85_06085: molybdopterin biosynthesis protein [K03638; EC 2.7.7.75]

The pathway described above: Sulfur relay system - Sphingomonas hengshuiensis
KEGG pathway sphi04122
Class: Genetic Information Processing > Folding, sorting and degradation

Ubiquitin and ubiquitin-like proteins (Ubls) are signalling messengers that control many cellular functions, such as cell proliferation, apoptosis, and DNA repair. It is suggested that Ub-protein modification evolved from prokaryotic sulfurtransfer systems. Molybdenum cofactor (Moco) and thiamin are sulfur-containing cofactors whose biosynthesis includes a key sulfur transfer step that uses unique sulfur carrier proteins, MoaD and ThiS. Ubiquitin, MoaD, and ThiS are all structurally related proteins whose C-termini are activated through adenylation by homologous E1-like enzymes. s2T biosynthesis may share similar chemistry with Moco and thiamin synthesis. In Saccharomyces cerevisiae, Urm1 and Uba4 function as part of a ubl protein conjugation system, though they have sequence homology to bacterial sulfur-transfer enzymes and the ability to function in sulfur transfer.
